Regulon: Csa06g025180 targets
Species: Camelina sativa
Database: PlantRegMap
Method: promoter motif matches that lie in conserved elements or pass the FunTFBS conservation filter

Targets with a functional binding site (FunTFBS) (17):
Csa18g040220, Csa11g082210, Csa13g034790, Csa17g018410, Csa17g020160, Csa12g069690, Csa11g081810, Csa12g048310, Csa18g021100, Csa17g018440, Csa11g005560, Csa05g084660, Csa20g054100, Csa17g003780, Csa03g034470, Csa18g040400, Csa12g048300
